Organism: Amphritea atlantica. Proteins placed by automatic annotation (unreviewed entries).

Sub-pathway: L-seryl-tRNA(Sec) from L-serine and tRNA(Sec)
Step 1 of 1: serine--tRNA ligase (EC 6.1.1.11). Genes: serS (SAMN03080615_02698, A0A1H9IQA6)
  tRNA(Sec) + L-serine + ATP = L-seryl-tRNA(Sec) + AMP + diphosphate + H(+) [RHEA:42580]
  tRNA(Ser) + L-serine + ATP = L-seryl-tRNA(Ser) + AMP + diphosphate + H(+) [RHEA:12292]

Pathway: selenocysteinyl-tRNA(Sec) biosynthesis (aminoacyl-trna biosynthesis) in Amphritea atlantica.
